EMBL GEMs Saccharothrix espanaensis DSM 44229 type strain DSM 44229: Aromatic Compounds Degradation, B Ketoadipate pathway
Organism: Saccharothrix espanaensis DSM 44229 type strain DSM 44229
7 reactions and 7 genes.
The model file names no subsystems; reactions are grouped by the subsystem or pathway that their identifiers have in BiGG, VMH, KEGG or MetaCyc, so a group may be only a fragment of its pathway.

1. 4 hydroxybenzoate NADPHoxygen oxidoreductase  3 hydroxylating (4HBHYOX), EC 1.14.13.33
   4-Hydroxybenzoate + H+ + NADPH + O2 -> H2O + NADP+ + 3,4-Dihydroxybenzoate  (cytosol)
   Genes: WP_015101568.1

2. Protocatechuate 3 4 dioxygenase (PCADYOX), EC 1.13.11.3
   O2 + 3,4-Dihydroxybenzoate -> 2 H+ + Cis,cis-Butadiene-1,2,4-tricarboxylate  (cytosol)
   Genes: WP_015103484.1 and WP_015103485.1

3. MUCCY kt (MUCCY_kt), EC 5.5.1.2
   H+ + Cis,cis-Butadiene-1,2,4-tricarboxylate -> 4-Carboxymuconolactone  (cytosol)
   Genes: WP_015103483.1

4. 4CMLCL kt (4CMLCL_kt), EC 4.1.1.44
   H+ + 4-Carboxymuconolactone -> CO2 + 5-Oxo-4,5-dihydrofuran-2-acetate  (cytosol)
   Genes: WP_063641969.1

5. 3-oxoadipate enol-lactone hydrolase (OXOAEL), EC 3.1.1.24
   H2O + 5-Oxo-4,5-dihydrofuran-2-acetate -> H+ + 3-Oxoadipate  (cytosol)
   Genes: WP_015103482.1

6. 3-oxoadipate CoA-transferase (3OADPCOAT), EC 2.8.3.6
   Succinyl-CoA + 3-Oxoadipate -> 3-Oxoadipyl-CoA + Succinate  (cytosol)

7. VanillinNAD oxidoreductase (VNDH), EC 1.2.1.67
   H2O + NAD+ + Vanillin -> 2 H+ + NADH + Vanillate  (cytosol)
   Genes: WP_015101792.1